Enterobactin biosynthesis in Achromobacter kerstersii

Class: Siderophore biosynthesis. Proteins placed by automatic annotation (unreviewed entries).

Member. Genes: LMG3441_01416 (A0A6S6ZFI1)
  apo-[peptidyl-carrier protein] + CoA = holo-[peptidyl-carrier protein] + adenosine 3',5'-bisphosphate + H(+) [RHEA:46228]
  apo-[aryl-carrier protein] + CoA = holo-[aryl-carrier protein] + adenosine 3',5'-bisphosphate + H(+) [RHEA:48404]
